Urea degradation in Roseitalea porphyridii

Class: Nitrogen metabolism. Proteins placed by automatic annotation (unreviewed entries).

Sub-pathway: CO(2) and NH(3) from urea (urease route)
Step 1 of 1: urease (EC 3.5.1.5). Genes: ureC (E0E05_12150, A0A4P6V3Q9), ureB (E0E05_12120, A0A4P6V442), ureA (E0E05_12110, A0A4V1A439)
  urea + 2 H2O + H(+) = hydrogencarbonate + 2 NH4(+) [RHEA:20557]
